Organism: Dickeya dadantii 3937. Proteins placed by automatic annotation (unreviewed entries).

Sub-pathway: isopentenyl diphosphate from 1-deoxy-D-xylulose 5-phosphate
Step 1 of 6: 1-deoxy-D-xylulose-5-phosphate reductoisomerase (EC 1.1.1.267). Genes: dxr (Dda3937_00883, E0SCD3)
  2-C-methyl-D-erythritol 4-phosphate + NADP(+) = 1-deoxy-D-xylulose 5-phosphate + NADPH + H(+) [RHEA:13717]
Step 2 of 6: 2-C-methyl-D-erythritol 4-phosphate cytidylyltransferase (EC 2.7.7.60). Genes: ispD (Dda3937_03906, E0SDJ3)
  2-C-methyl-D-erythritol 4-phosphate + CTP + H(+) = 4-CDP-2-C-methyl-D-erythritol + diphosphate [RHEA:13429]
Step 3 of 6: 4-(cytidine 5'-diphospho)-2-C-methyl-D-erythritol kinase (EC 2.7.1.148). Genes: ispE (Dda3937_00035, E0SCL6)
  4-CDP-2-C-methyl-D-erythritol + ATP = 4-CDP-2-C-methyl-D-erythritol 2-phosphate + ADP + H(+) [RHEA:18437]
Step 4 of 6: 2-C-methyl-D-erythritol 2,4-cyclodiphosphate synthase (EC 4.6.1.12). Genes: ispF (Dda3937_03907, E0SDJ2)
  4-CDP-2-C-methyl-D-erythritol 2-phosphate = 2-C-methyl-D-erythritol 2,4-cyclic diphosphate + CMP [RHEA:23864]
Step 5 of 6: (E)-4-hydroxy-3-methylbut-2-enyl-diphosphate synthase (flavodoxin) (EC 1.17.7.3). Genes: ispG (Dda3937_03705, E0SN73)
  (2E)-4-hydroxy-3-methylbut-2-enyl diphosphate + oxidized [flavodoxin] + H2O + 2 H(+) = 2-C-methyl-D-erythritol 2,4-cyclic diphosphate + reduced [flavodoxin] [RHEA:43604]
Step 6 of 6: 4-hydroxy-3-methylbut-2-enyl diphosphate reductase (EC 1.17.7.4). Genes: ispH (Dda3937_01393, E0SH11)
  isopentenyl diphosphate + 2 oxidized [2Fe-2S]-[ferredoxin] + H2O = (2E)-4-hydroxy-3-methylbut-2-enyl diphosphate + 2 reduced [2Fe-2S]-[ferredoxin] + 2 H(+) [RHEA:24488]
  dimethylallyl diphosphate + 2 oxidized [2Fe-2S]-[ferredoxin] + H2O = (2E)-4-hydroxy-3-methylbut-2-enyl diphosphate + 2 reduced [2Fe-2S]-[ferredoxin] + 2 H(+) [RHEA:24825]

Pathway: isopentenyl diphosphate biosynthesis via DXP pathway (isoprenoid biosynthesis) in Dickeya dadantii 3937.
